EMBL GEMs Streptomyces niveus SCSIO 3406: PHAs Metabolism
Organism: Streptomyces niveus SCSIO 3406
8 reactions and 1 gene.
The model file names no subsystems; reactions are grouped by the subsystem or pathway that their identifiers have in BiGG, VMH, KEGG or MetaCyc, so a group may be only a fragment of its pathway.

reaction | equation | compartment | EC | gene rule | PMID
3HAACOAT120: 3 Hydroxyacyl ACPCoA Transacylase | (R)-3-Hydroxydodecanoyl-[acyl-carrier protein] + CoA <=> Acyl carrier protein + (R)-3-Hydroxydodecanoyl-CoA | cytosol | - | - | -
3HAACOAT140: 3 Hydroxyacyl ACPCoA Transacylase | (R)-3-Hydroxytetradecanoyl-[acyl-carrier protein] + CoA <=> Acyl carrier protein + (R)-3-hydroxytetradecanoyl-coa | cytosol | - | - | -
3HAACOAT60: 3 Hydroxyacyl ACPCoA Transacylase | (R)-3-Hydroxyhexanoyl-[acyl-carrier protein] + CoA <=> Acyl carrier protein + (R)-Hydroxyhexanoyl-CoA | cytosol | - | - | -
3HAACOAT80: 3 Hydroxyacyl ACPCoA Transacylase | (R)-3-Hydroxyoctanoyl-[acyl-carrier protein] + CoA <=> Acyl carrier protein + (R)-Hydroxyoctanoyl-CoA | cytosol | - | - | -
RHACOAR80: 3R  3 Hydroxyacyl CoANADP oxidoreductase | 3-Oxooctanoyl-CoA + H+ + NADPH <=> NADP+ + (R)-Hydroxyoctanoyl-CoA | cytosol | 1.1.1.36 | WP_078078898.1 | -
RHACOAR60: 3R  3 Hydroxyacyl CoANADP oxidoreductase | 3-Oxohexanoyl-CoA + H+ + NADPH <=> NADP+ + (R)-Hydroxyhexanoyl-CoA | cytosol | 1.1.1.36 | WP_078078898.1 | -
RHACOAR140: 3R  3 Hydroxyacyl CoANADP oxidoreductase | 3-Oxotetradecanoyl-CoA + H+ + NADPH <=> NADP+ + (R)-3-hydroxytetradecanoyl-coa | cytosol | 1.1.1.36 | WP_078078898.1 | -
RHACOAR120: R  Hydroxyacyl CoANADP oxidoreductase | 3-Oxododecanoyl-CoA + H+ + NADPH <=> NADP+ + (R)-3-Hydroxydodecanoyl-CoA | cytosol | - | WP_078078898.1 | -